Pathway: Benzoate degradation - Polynucleobacter yangtzensis
KEGG pathway pyt00362
Organism: Polynucleobacter yangtzensis (Prokaryotes > Bacteria > Betaproteobacteria > Polynucleobacter)
Derived from the reference map by orthology, which does not show that the pathway is active here.
Class: Metabolism > Xenobiotics biodegradation and metabolism

Reactions:
- 2-Oxo-2,3-dihydrofuran-5-acetate => 3-Oxoadipate. 2-Oxo-2,3-dihydrofuran-5-acetate + H2O <=> 3-Oxoadipate (R02991, EC 3.1.1.24). Catalysed by 3-oxoadipate enol-lactonase: pcaD (PKF023_03860).
- Cyclohexane-1-carboxylate => trans-4-Hydroxycyclohexanecarboxylate. Cyclohexane-1-carboxylate + 2 Reduced ferredoxin + Oxygen + 2 H+ <=> trans-4-Hydroxycyclohexanecarboxylate + 2 Oxidized ferredoxin + H2O (R13327, EC 1.14.15.40). Catalysed by ferredoxin, 2Fe-2S: fdx (PKF023_05090).
- 2-Hydroxymuconate <=> gamma-Oxalocrotonate (R03966, EC 5.3.2.6). Catalysed by 4-oxalocrotonate tautomerase: PKF023_13770.
- 3-Oxoadipyl-CoA => Succinyl-CoA + Acetyl-CoA. Succinyl-CoA + Acetyl-CoA <=> CoA + 3-Oxoadipyl-CoA (R00829, EC 2.3.1.16). Catalysed by acetyl-CoA acyltransferase: PKF023_09100.
- 2-Carboxy-2,5-dihydro-5-oxofuran-2-acetate <=> 2-Oxo-2,3-dihydrofuran-5-acetate. 2-Carboxy-2,5-dihydro-5-oxofuran-2-acetate <=> 2-Oxo-2,3-dihydrofuran-5-acetate + CO2 (R03470, EC 4.1.1.44). Catalysed by 4-carboxymuconolactone decarboxylase: pcaC (PKF023_13700).
- 3-Hydroxypimeloyl-CoA => 3-Oxopimeloyl-CoA. 3-Hydroxypimeloyl-CoA + NAD+ <=> 3-Oxopimeloyl-CoA + NADH + H+ (R05305, EC 1.1.1.35). Catalysed by 3-hydroxyacyl-CoA dehydrogenase: PKF023_09110.
- 3-Oxopimeloyl-CoA => Glutaryl-CoA. 3-Oxopimeloyl-CoA + CoA <=> Glutaryl-CoA + Acetyl-CoA (R05586, EC 2.3.1.16). Catalysed by acetyl-CoA acyltransferase: PKF023_09100.
- Glutaryl-CoA => Crotonoyl-CoA. Glutaryl-CoA + Electron-transferring flavoprotein <=> Crotonoyl-CoA + Reduced electron-transferring flavoprotein + CO2 (R02488, EC 1.3.8.6). Catalysed by glutaryl-CoA dehydrogenase: PKF023_08480.
- Crotonoyl-CoA => (S)-3-Hydroxybutanoyl-CoA. (S)-3-Hydroxybutanoyl-CoA <=> Crotonoyl-CoA + H2O (R03026, EC 4.2.1.17). Catalysed by enoyl-CoA hydratase: PKF023_01570.
- (S)-3-Hydroxybutanoyl-CoA => Acetoacetyl-CoA. (S)-3-Hydroxybutanoyl-CoA + NADP+ <=> Acetoacetyl-CoA + NADPH + H+ (R01976, EC 1.1.1.157). Catalysed by 3-hydroxybutyryl-CoA dehydrogenase: hbdA (PKF023_07880), PKF023_14660.
- Acetoacetyl-CoA => Acetyl-CoA. 2 Acetyl-CoA <=> CoA + Acetoacetyl-CoA (R00238, EC 2.3.1.16, 2.3.1.9). Catalysed by acetyl-CoA C-acetyltransferase: PKF023_09610; acetyl-CoA acyltransferase: PKF023_09100.
